Organism: Larkinella arboricola. Proteins placed by automatic annotation (unreviewed entries).

Sub-pathway: CDP-diacylglycerol from sn-glycerol 3-phosphate
Step 3 of 3: phosphatidate cytidylyltransferase (EC 2.7.7.41). Genes: LX87_03791 (A0A327WWC5)
  a 1,2-diacyl-sn-glycero-3-phosphate + CTP + H(+) = a CDP-1,2-diacyl-sn-glycerol + diphosphate [RHEA:16229]

Pathway: CDP-diacylglycerol biosynthesis (phospholipid metabolism) in Larkinella arboricola.
